# Biosynthesis of various plant secondary metabolites - Nitrosopumilus maritimus
KEGG pathway nmr00999
Organism: Nitrosopumilus maritimus (Prokaryotes > Archaea > Nitrososphaerota > Nitrosopumilus)
Derived from the reference map by orthology, which does not show that the pathway is active here.
Class: Metabolism > Biosynthesis of other secondary metabolites

[Reactions]
L-Methionine => S-Adenosyl-L-methionine. Orthophosphate + Diphosphate + S-Adenosyl-L-methionine <=> ATP + L-Methionine + H2O (R00177, EC 2.5.1.6). Catalysed by S-adenosylmethionine synthetase: Nmar_0085.
3-Dehydroshikimate => 3,5-Dehydroshikimate. 3-Dehydroshikimate + NADP+ <=> 3,5-Dehydroshikimate + NADPH + H+ (R12885, EC 1.1.1.25). Catalysed by shikimate dehydrogenase: Nmar_0550.
